L-arginine biosynthesis in Clostridium paraputrificum

Class: Amino-acid biosynthesis. Proteins placed by automatic annotation (unreviewed entries).

Sub-pathway: N(2)-acetyl-L-ornithine from L-glutamate
Step 1 of 4: amino-acid N-acetyltransferase (EC 2.3.1.1); glutamate N-acetyltransferase (EC 2.3.1.35). Genes: argJ (CP373A1_16535, A0A174UFC8)
  L-glutamate + acetyl-CoA = N-acetyl-L-glutamate + CoA + H(+) [RHEA:24292]
  N(2)-acetyl-L-ornithine + L-glutamate = N-acetyl-L-glutamate + L-ornithine [RHEA:15349]
Step 2 of 4: acetylglutamate kinase (EC 2.7.2.8). Genes: argB (CP373A1_16540, A0A174UED7)
  N-acetyl-L-glutamate + ATP = N-acetyl-L-glutamyl 5-phosphate + ADP [RHEA:14629]
Step 3 of 4: N-acetyl-gamma-glutamyl-phosphate reductase (EC 1.2.1.38). Genes: argC (CP373A1_16530, A0A1B8RKN8)
  N-acetyl-L-glutamate 5-semialdehyde + phosphate + NADP(+) = N-acetyl-L-glutamyl 5-phosphate + NADPH + H(+) [RHEA:21588]
Step 4 of 4: acetylornithine transaminase (EC 2.6.1.11). Genes: argD (CP373A1_16545, A0A174E6X7)
  N(2)-acetyl-L-ornithine + 2-oxoglutarate = N-acetyl-L-glutamate 5-semialdehyde + L-glutamate [RHEA:18049]

Sub-pathway: carbamoyl phosphate from bicarbonate
Step 1 of 1: carbamoyl-phosphate synthase (glutamine-hydrolyzing) (EC 6.3.5.5). Genes: carA (CP373A1_11730, A0A174V8Q2)
  hydrogencarbonate + L-glutamine + 2 ATP + H2O = carbamoyl phosphate + L-glutamate + 2 ADP + phosphate + 2 H(+) [RHEA:18633]
  L-glutamine + H2O = L-glutamate + NH4(+) [RHEA:15889]
Step 1 of 1: carbamoyl-phosphate synthase (glutamine-hydrolyzing) (EC 6.3.5.5); carbamoyl-phosphate synthase (ammonia) (EC 6.3.4.16). Genes: carB (CP373A1_11735, A0A174GMW1)
  hydrogencarbonate + L-glutamine + 2 ATP + H2O = carbamoyl phosphate + L-glutamate + 2 ADP + phosphate + 2 H(+) [RHEA:18633]
  hydrogencarbonate + NH4(+) + 2 ATP = carbamoyl phosphate + 2 ADP + phosphate + 2 H(+) [RHEA:18029]

Sub-pathway: L-arginine from L-ornithine and carbamoyl phosphate
Step 2 of 3: argininosuccinate synthase (EC 6.3.4.5). Genes: argG (CP373A1_16520, A0A174EAQ5)
  L-citrulline + L-aspartate + ATP = 2-(N(omega)-L-arginino)succinate + AMP + diphosphate + H(+) [RHEA:10932]
Step 3 of 3: argininosuccinate lyase (EC 4.3.2.1). Genes: argH (CP373A1_16525, A0A1B8RKL5)
  2-(N(omega)-L-arginino)succinate = fumarate + L-arginine [RHEA:24020]

Not placed at a step:
Other members. Genes: argR (CP373A1_03305, A0A174TKM0)
